Coenzyme metabolism > tetrapyrrol biosynthesis > chlorophyll metabolism > Mg-protoporphyrin IX monomethylester cyclase complex > CRD1 catalytic component
Ostreococcus lucimarinus, MapMan bin assignment (Mercator4 X4, Ensembl Plants 39)

Identifier: 7.12.6.3.1
Parent bin: Coenzyme metabolism > tetrapyrrol biosynthesis > chlorophyll metabolism > Mg-protoporphyrin IX monomethylester cyclase complex

Genes assigned to this bin (1):
- OSTLU_47501 (hypothetical protein)
